A KEGG organism pathway
Organism: Scomber japonicus (chub mackerel) (Eukaryotes > Animals > Fishes > other Teleostei)
Projected from a reference pathway through KEGG orthologs, so not all of it need apply to this organism.

Genes:
* pold1 (128378745): DNA polymerase delta catalytic subunit [K02327; EC 2.7.7.7]
* pold2 (128364259): DNA polymerase delta subunit 2 [K02328]
* ssbp1 (128353471): single-strand DNA-binding protein [K03111]
* pold3 (128369485): DNA polymerase delta subunit 3 [K03504]
* pold4 (128373946): DNA polymerase delta subunit 4 [K03505]
* pcna (128364453): proliferating cell nuclear antigen [K04802]
* rpa1 (128360694): replication protein A 70 kDa DNA-binding subunit [K07466]
* 128371553: replication protein A 70 kDa DNA-binding subunit-like [K07466]
* mlh1 (128373165): DNA mismatch repair protein MLH1 [K08734]
* msh2 (128380913): DNA mismatch repair protein MSH2 [K08735]
* msh3 (128364901): DNA mismatch repair protein MSH3 [K08736]
* msh6 (128372812): DNA mismatch repair protein MSH6 [K08737]
* mlh3 (128375243): DNA mismatch repair protein MLH3 [K08739]
* rpa2 (128367138): replication factor A2 [K10739]
* rpa3 (128373655): replication factor A3 [K10740]
* exo1 (128372892): exonuclease 1 [K10746; EC 3.1.-.-]
* lig1 (128369349): DNA ligase 1 [K10747; EC 6.5.1.1, 6.5.1.6, 6.5.1.7]
* rfc1 (128377209): replication factor C subunit 1 [K10754]
* rfc2 (128356904): replication factor C subunit 2/4 [K10755]
* rfc4 (128361678): replication factor C subunit 2/4 [K10755]
* rfc5 (128364127): replication factor C subunit 3/5 [K10756]
* rfc3 (128371349): replication factor C subunit 3/5 [K10756]
* pms2 (128381245): DNA mismatch repair protein PMS2 [K10858]

This pathway is Mismatch repair - Scomber japonicus (chub mackerel).
KEGG pathway sjo03430
Class: Genetic Information Processing > Replication and repair
